One subsystem of Gut microbiome atlas model msp_1064, a genome-scale metabolic model of unclassified Veillonellaceae (metagenomic species pangenome msp_1064): 45 reactions.
The model file names no subsystems; reactions are grouped by the subsystem or pathway that their identifiers have in BiGG, VMH, KEGG or MetaCyc, so a group may be only a fragment of its pathway.

- 2 5-Aminolevulinate => 2 H2O + H+ + Porphobilinogen in the cytosol. 5-Aminolevulinate hydro-lyase(adding 5-aminolevulinate and (EC 4.2.1.24), no gene assigned.
- H2O + 4 Porphobilinogen => 4 NH3 + Hydroxymethylbilane in the cytosol. Porphobilinogen ammonia-lyase (polymerizing) (EC 2.5.1.61, 4.3.1.8), no gene assigned.
- Hydroxymethylbilane <=> H2O + UroporphyrinogenIII in the cytosol. Hydroxymethylbilane hydro-lyase(cyclizing) (EC 4.2.1.75), no gene assigned.
- 2 S-Adenosyl-L-methionine + UroporphyrinogenIII <=> 2 S-Adenosyl-homocysteine + 2 H+ + Precorrin 2 in the cytosol. S-Adenosyl-L-methionine:uroporphyrin-III C-methyltransferase (EC 2.1.1.107), no gene assigned.
- S-Adenosyl-L-methionine + H+ + Precorrin 2 <=> S-Adenosyl-homocysteine + Precorrin 3A in the cytosol. S-Adenosyl-L-methionine:precorrin-4 C20-methyltransferase (EC 2.1.1.130), no gene assigned.
- 2 S-Adenosyl-L-methionine + Precorrin 6B <=> CO2 + 2 S-Adenosyl-homocysteine + 2 H+ + Precorrin 8 in the cytosol. S-Adenosyl-L-methionine:1-precorrin-6Y C5,15-methyltransferase (EC 2.1.1.132), no gene assigned.
- S-Adenosyl-L-methionine + Precorrin 3B <=> S-Adenosyl-homocysteine + 2 H+ + Precorrin 4 in the cytosol. S-Adenosyl-L-methionine:precorrin-3B C17-methyltransferase (EC 2.1.1.131), no gene assigned.
- S-Adenosyl-L-methionine + Precorrin 4 <=> S-Adenosyl-homocysteine + H+ + Precorrin 5 in the cytosol. S-adenosyl-L-methionine:precorrin-4 C11 methyltransferase (EC 2.1.1.133), no gene assigned.
- S-Adenosyl-L-methionine + Cobalt-precorrin 3 <=> S-Adenosyl-homocysteine + H+ + Cobalt-precorrin 4 in the cytosol. precorrin-3B C17-methyltransferase (EC 2.1.1.131), no gene assigned.
- S-Adenosyl-L-methionine + Cobalt-precorrin 4 <=> S-Adenosyl-homocysteine + Cobalt-precorrin 5 in the cytosol. cobalt-precorrin-4 methyltransferase (EC 2.1.1.133), no gene assigned.
- S-Adenosyl-homocysteine + H+ + Cobalt-precorrin 6 => S-Adenosyl-L-methionine + Cobalt-precorrin 5B in the cytosol. rxn07587 (EC 2.1.1.195), no gene assigned.
- 2 S-Adenosyl-L-methionine + CoproporphyrinogenIII <=> 2 CO2 + 2 L-Methionine + ProtoporphyrinogenIX + 2 5'-Deoxyadenosine in the cytosol. coproporphyrinogen-III:S-adenosyl-L-methionine (EC 1.3.99.22), no gene assigned.
- S-Adenosyl-L-methionine + Cobalt-precorrin 2 <=> S-Adenosyl-homocysteine + Cobalt-factor III in the cytosol. S-adenosyl-L-methionine:cobalt-factor-II C20-methyltransferase (EC 2.1.1.151), no gene assigned.
- S-Adenosyl-homocysteine + H+ + Cobalt-precorrin 7 => S-Adenosyl-L-methionine + Cobalt-precorrin 6B in the cytosol. rxn07588 (EC 2.1.1.-, 2.1.1.132), no gene assigned.
- NADPH + H+ + Cobalt-precorrin 6 <=> NADP + Cobalt-precorrin 6B in the cytosol. precorrin-6A reductase (EC 1.3.1.54), no gene assigned.
- CO2 + S-Adenosyl-homocysteine + Cobalt-precorrin 8 => S-Adenosyl-L-methionine + Cobalt-precorrin 7 in the cytosol. rxn07589 (EC 2.1.1.196), no gene assigned.
- H+ + Acetaldehyde + Cobalt-precorrin 5B => H2O + Cobalt-precorrin 5 in the cytosol. rxn07586 (EC 3.7.1.12), no gene assigned.
- H+ + Precorrin 8 <=> Hydrogenobyrinate in the cytosol. Precorrin 8X 11,12-methylmutase (EC 5.4.1.2), no gene assigned.
- 2 H2O + 2 ATP + 2 L-Glutamine + Hydrogenobyrinate <=> 2 ADP + 2 Phosphate + 2 L-Glutamate + 2 H+ + Hydrogenobyrinate diamide in the cytosol. rxn06887 (EC 6.3.5.9), no gene assigned.
- 4 H2O + 4 ATP + 4 L-Glutamine + Adenosyl cobyrinate diamide <=> 4 ADP + 4 Phosphate + 4 L-Glutamate + 4 H+ + Adenosylcobyric acid in the cytosol. adenosylcobyric acid synthase (glutamine-hydrolysing) (EC 6.3.5.10), no gene assigned.
- ATP + L-Glutamate + H+ + tRNA-Glu => PPi + AMP + L-Glutamyl-tRNA-Glu in the cytosol. L-Glutamate:tRNA(Glu) ligase (AMP-forming) (EC 6.1.1.17, 6.1.1.24), no gene assigned.
- NADPH + H+ + L-Glutamyl-tRNA-Glu <=> NADP + L-Glutamate1-semialdehyde + tRNA-Glu in the cytosol. L-glutamate-semialdehyde: NADP+ (EC 1.2.1.70), no gene assigned.
- 5-Aminolevulinate <=> L-Glutamate1-semialdehyde in the cytosol. (S)-4-Amino-5-oxopentanoate 4,5-aminomutase (EC 5.4.3.8), no gene assigned.
- 2 H2O + 2 ATP + 2 L-Glutamine + Cobyrinate <=> 2 ADP + 2 Phosphate + 2 L-Glutamate + 2 H+ + Cob(II)yrinate diamide in the cytosol. rxn06979 (EC 6.3.1.-), no gene assigned.
- ATP + (R)-1-Aminopropan-2-yl phosphate + Adenosylcobyric acid <=> ADP + Phosphate + 2 H+ + Adenosyl cobinamide phosphate in the cytosol. adenosylcobyric acid:(R)-1-aminopropan-2-yl phosphate ligase (EC 6.3.1.10), no gene assigned.
- ADP + H+ + Adenosyl cobinamide phosphate => ATP + Adenosyl cobinamide in the cytosol. Adenosyl cobinamide kinase (EC 2.7.1.156), no gene assigned.
- H2O + Adenosyl cobinamide => 1-Aminopropan-2-ol + Adenosylcobyric acid in the cytosol. adenosylcobinamide amidohydrolase (EC 3.5.1.90), no gene assigned.
- Triphosphate + Adenosyl cobinamide => ATP + Cobinamide in the cytosol. ATP:cobinamide Cobeta-adenosyltransferase (EC 2.5.1.17), no gene assigned.
- ADP + Phosphate + H+ + Adenosyl cobinamide => ATP + 1-Aminopropan-2-ol + Adenosylcobyric acid in the cytosol. adenosylcobyric acid:(R)-1-aminopropan-2-ol ligase (ADP-forming) (EC 6.3.1.10), no gene assigned.
- GTP + H+ + Adenosyl cobinamide phosphate <=> PPi + Adenosylcobinamide-GDP in the cytosol. Adenosyl cobinamide phosphate guanyltransferase (EC 2.7.7.62), no gene assigned.
- alpha-Ribazole + Adenosylcobinamide-GDP <=> GMP + Calomide in the cytosol. Adenosylcobalamin 5'-phosphate synthase (EC 2.7.8.26), no gene assigned.
- ATP + Cbl <=> Calomide + Triphosphate in the cytosol. cob(I)alamin adenosyltransferase (EC 2.5.1.17), no gene assigned.
- Triphosphate + Adenosyl cobyrinate diamide => ATP + Cob(I)yrinate diamide in the cytosol. ATP:cob(I)yrinic acid-a,c-diamide Cobeta-adenosyltransferase (EC 2.5.1.17), no gene assigned.
- GDP + H+ + Adenosyl cobinamide phosphate => GTP + Adenosyl cobinamide in the cytosol. rxn04413 (EC 2.7.1.156), no gene assigned.
- 4 H+ + UroporphyrinogenIII <=> 4 CO2 + CoproporphyrinogenIII in the cytosol. Uroporphyrinogen-III carboxy-lyase (EC 4.1.1.37), no gene assigned.
- 2 H+ + Siroheme => Sirohydrochlorin + Fe2+ in the cytosol. S-Adenosyl-L-methionine:uroporphyrin-III C-methyltransferase (EC 4.99.1.4), no gene assigned.
- NADH + H+ + Sirohydrochlorin => NAD + Precorrin 2 in the cytosol. S-Adenosyl-L-methionine:uroporphyrin-III C-methyltransferase (EC 1.3.1.76, 2.1.1.107), no gene assigned.
- Protoporphyrin + Fe2+ => Heme + 2 H+ in the cytosol. Protoporphyrin ferro-lyase (EC 4.99.1.1), no gene assigned.
- Nicotinate ribonucleotide + Dimethylbenzimidazole <=> H+ + Niacin + alpha-Ribazole 5'-phosphate in the cytosol. Nicotinate-nucleotide:dimethylbenzimidazole (EC 2.4.2.21), no gene assigned.
- H2O + alpha-Ribazole 5'-phosphate => Phosphate + H+ + alpha-Ribazole in the cytosol. alpha-ribazole 5-phosphate phosphatase (EC 3.1.3.73), no gene assigned.
- 4 H+ + UroporphyrinogenI <=> 4 CO2 + CoproporphyrinogenI in the cytosol. Uroporphyrinogen I carboxy-lyase (EC 4.1.1.37), no gene assigned.
- NADP + Precorrin 6B <=> NADPH + H+ + Precorrin 6A in the cytosol. precorrin-6Y:NADP+ oxidoreductase (EC 1.3.1.54), no gene assigned.
- Cobalt-precorrin 2 => 2 H+ + Co2+ + Sirohydrochlorin in the cytosol. sirohydrochlorin cobalt-lyase (EC 4.99.1.3), no gene assigned.
- Cobalt-precorrin 8 <=> Cobyrinate in the cytosol. precorrin-8X methylmutase (EC 5.4.1.2), no gene assigned.
- H+ + L-Threonine phosphate => CO2 + (R)-1-Aminopropan-2-yl phosphate in the cytosol. L-threonine-O-3-phosphate carboxy-lyase (EC 4.1.1.81), no gene assigned.

Subsystem: Porphyrin and chlorophyll metabolism